Pyruvate metabolism - Mucilaginibacter cryoferens
KEGG pathway muf00620
Organism: Mucilaginibacter cryoferens (Prokaryotes > Bacteria > Bacteroidota > Mucilaginibacter)
The steps and any description are KEGG's general ones. This genome's genes are matched to them by orthology.
Only part of this genome's gene assignments is listed here.
Class: Metabolism > Carbohydrate metabolism

## Reactions
  Enzyme N6-(dihydrolipoyl)lysine <=> Enzyme N6-(lipoyl)lysine. Enzyme N6-(dihydrolipoyl)lysine + NAD+ <=> Enzyme N6-(lipoyl)lysine + NADH + H+ (R07618, EC 1.8.1.4). Catalysed by dihydrolipoyl dehydrogenase: lpdA (HDF20_21560), lpdA (HDF20_27390).
  Acetate <=> Acetyl adenylate. ATP + Acetate <=> Diphosphate + Acetyl adenylate (R00316, EC 6.2.1.1). Catalysed by acetyl-CoA synthetase: acs (HDF20_26450).
  Acetyl adenylate <=> Acetyl-CoA. Acetyl adenylate + CoA <=> AMP + Acetyl-CoA (R00236, EC 6.2.1.1). Catalysed by acetyl-CoA synthetase: acs.
  Acetyl-CoA => Malonyl-CoA. ATP + Acetyl-CoA + HCO3- <=> ADP + Orthophosphate + Malonyl-CoA (R00742, EC 6.4.1.2). Catalysed by acetyl-CoA carboxylase, biotin carboxylase subunit: accC (HDF20_28160); acetyl-CoA carboxylase carboxyl transferase subunit beta: accD (HDF20_15440).
  (S)-Malate <=> Fumarate. (S)-Malate <=> Fumarate + H2O (R01082, EC 4.2.1.2). Catalysed by fumarate hydratase, class II: fumC (HDF20_12600), fumC (HDF20_23005).
